MapMan bin: Nucleotide metabolism > purines > salvage pathway
Species: Oropetium thomaeum
Database: MapMan bin assignment (PLAZA 5.0)
Identifier: 6.1.3
Parent bin: Nucleotide metabolism > purines
Child terms with annotated genes: Nucleotide metabolism > purines > salvage pathway > adenine phosphoribosyltransferase (3); Nucleotide metabolism > purines > salvage pathway > hypoxanthine/guanine phosphoribosyltransferase (1); Nucleotide metabolism > purines > salvage pathway > adenosine kinase (2)

Nucleotide metabolism > purines > salvage pathway > adenine phosphoribosyltransferase (3):
Ot_Chr1_g02752, Ot_Chr10_g18128, Ot_Chr6_g12040

Nucleotide metabolism > purines > salvage pathway > hypoxanthine/guanine phosphoribosyltransferase (1):
Ot_Chr5_g03136

Nucleotide metabolism > purines > salvage pathway > adenosine kinase (2):
Ot_Chr6_g12118, Ot_Chr1_g02805
